Galactose metabolism - Antarctobacter heliothermus
KEGG pathway aht00052
Organism: Antarctobacter heliothermus (Prokaryotes > Bacteria > Alphaproteobacteria > Antarctobacter)
The steps and any description are KEGG's general ones. This genome's genes are matched to them by orthology.
Class: Metabolism > Carbohydrate metabolism

[Galactonate degradation, De Ley-Doudoroff pathway, galactonate => glycerate-3P (module M00552, complete in this genome)]
(1) D-Galactonate => 2-Dehydro-3-deoxy-D-galactonate. D-Galactonate <=> 2-Dehydro-3-deoxy-D-galactonate + H2O (R03033, EC 4.2.1.6). Catalysed by galactonate dehydratase: dgoD (ANTHELSMS3_00407).
(2) 2-Dehydro-3-deoxy-D-galactonate => 2-Dehydro-3-deoxy-6-phospho-D-galactonate. ATP + 2-Dehydro-3-deoxy-D-galactonate <=> ADP + 2-Dehydro-3-deoxy-6-phospho-D-galactonate (R03387, EC 2.7.1.58). Catalysed by 2-dehydro-3-deoxygalactonokinase: dgoK1 (ANTHELSMS3_01219).
(3) 2-Dehydro-3-deoxy-6-phospho-D-galactonate => D-Glyceraldehyde 3-phosphate. 2-Dehydro-3-deoxy-6-phospho-D-galactonate <=> Pyruvate + D-Glyceraldehyde 3-phosphate (R01064, EC 4.1.2.21). Catalysed by 2-dehydro-3-deoxyphosphogalactonate aldolase: dgoA (ANTHELSMS3_01220).
(4) D-Glyceraldehyde 3-phosphate => 3-Phospho-D-glyceroyl phosphate. D-Glyceraldehyde 3-phosphate + Orthophosphate + NAD+ <=> 3-Phospho-D-glyceroyl phosphate + NADH + H+ (R01061, EC 1.2.1.12). Catalysed by glyceraldehyde 3-phosphate dehydrogenase (phosphorylating): ANTHELSMS3_02907, ANTHELSMS3_03335.
(5) 3-Phospho-D-glyceroyl phosphate => 3-Phospho-D-glycerate. ATP + 3-Phospho-D-glycerate <=> ADP + 3-Phospho-D-glyceroyl phosphate (R01512, EC 2.7.2.3). Catalysed by phosphoglycerate kinase: pgk (ANTHELSMS3_03045).

[Galactose degradation, Leloir pathway, galactose => alpha-D-glucose-1P (module M00632, partly present)]
(1) D-Galactose <=> alpha-D-Galactose (R10619, EC 5.1.3.3). Catalysed by aldose 1-epimerase: mro (ANTHELSMS3_01134).
(2) alpha-D-Galactose => alpha-D-Galactose 1-phosphate. Reaction R01092. No gene is listed for this step.
(3) alpha-D-Galactose 1-phosphate + UDP-glucose <=> UDP-alpha-D-galactose + D-Glucose 1-phosphate. Reaction R00955. No gene is listed for this step.
(4) UDP-alpha-D-galactose <=> UDP-glucose. UDP-glucose <=> UDP-alpha-D-galactose (R00291, EC 5.1.3.2). Catalysed by UDP-glucose 4-epimerase: ANTHELSMS3_00791, rmd (ANTHELSMS3_04973), ANTHELSMS3_01043.

[Further reactions]
- Galactitol => D-Tagatose. Galactitol + NAD+ <=> D-Tagatose + NADH + H+ (R02928, EC 1.1.1.16). Catalysed by galactitol 2-dehydrogenase / sorbitol dehydrogenase: ANTHELSMS3_00585.
- D-Tagatose 6-phosphate <=> D-Tagatose 1,6-bisphosphate. D-Tagatose 6-phosphate + ATP <=> D-Tagatose 1,6-bisphosphate + ADP (R03236, EC 2.7.1.11). Catalysed by 6-phosphofructokinase 2: pfkB (ANTHELSMS3_01111).
- D-Tagatose 6-phosphate <=> D-Tagatose 1,6-bisphosphate. CTP + D-Tagatose 6-phosphate <=> CDP + D-Tagatose 1,6-bisphosphate (R03237, EC 2.7.1.11). Catalysed by 6-phosphofructokinase 2: pfkB.
- D-Tagatose 6-phosphate <=> D-Tagatose 1,6-bisphosphate. UTP + D-Tagatose 6-phosphate <=> UDP + D-Tagatose 1,6-bisphosphate (R03238, EC 2.7.1.11). Catalysed by 6-phosphofructokinase 2: pfkB.
- D-Tagatose 6-phosphate <=> D-Tagatose 1,6-bisphosphate. ITP + D-Tagatose 6-phosphate <=> IDP + D-Tagatose 1,6-bisphosphate (R03239, EC 2.7.1.11). Catalysed by 6-phosphofructokinase 2: pfkB.
- D-Galactose => D-Galactono-1,4-lactone. D-Galactose + NAD+ <=> D-Galactono-1,4-lactone + NADH + H+ (R01094, EC 1.1.1.48). Catalysed by D-galactose 1-dehydrogenase: araA (ANTHELSMS3_03457); galactose dehydrogenase: ANTHELSMS3_00004.
- D-Galactose => D-Galactono-1,4-lactone. D-Galactose + NADP+ <=> D-Galactono-1,4-lactone + NADPH + H+ (R01097, EC 1.1.1.120, 1.1.1.48). Catalysed by D-galactose 1-dehydrogenase: araA; galactose dehydrogenase: ANTHELSMS3_00004.
- alpha-D-Glucose <=> alpha-D-Glucose 6-phosphate. ATP + alpha-D-Glucose <=> ADP + alpha-D-Glucose 6-phosphate (R01786, EC 2.7.1.2). Catalysed by glucokinase: glk (ANTHELSMS3_02877).
- Galactan => D-Galactose. Galactan + H2O <=> D-Galactose + Galactan (R01105, EC 3.2.1.23). Catalysed by beta-galactosidase: ANTHELSMS3_01221.
- alpha-D-Galactosyl-(1->3)-1D-myo-inositol <=> D-Galactose + myo-Inositol. alpha-D-Galactosyl-(1->3)-1D-myo-inositol + H2O <=> myo-Inositol + D-Galactose (R01194, EC 3.2.1.22). Catalysed by alpha-galactosidase: rafA (ANTHELSMS3_01218).
- Raffinose => Sucrose. Raffinose + H2O <=> D-Galactose + Sucrose (R01103, EC 3.2.1.22). Catalysed by alpha-galactosidase: rafA.
- Sucrose => D-Glucose + D-Fructose. Sucrose + H2O <=> D-Fructose + D-Glucose (R00801, EC 3.2.1.20). Catalysed by alpha-glucosidase: malL (ANTHELSMS3_02883).
- Melibiose => D-Galactose + D-Glucose. Melibiose + H2O <=> D-Galactose + D-Glucose (R01101, EC 3.2.1.22). Catalysed by alpha-galactosidase: rafA.
- Stachyose => D-Galactose + Raffinose. Stachyose + H2O <=> Raffinose + D-Galactose (R03634, EC 3.2.1.22). Catalysed by alpha-galactosidase: rafA.
- D-Gal alpha 1->6D-Gal alpha 1->6D-Glucose => Melibiose + D-Galactose. D-Gal alpha 1->6D-Gal alpha 1->6D-Glucose + H2O <=> D-Galactose + Melibiose (R05549, EC 3.2.1.22). Catalysed by alpha-galactosidase: rafA.
- D-Glucose 1-phosphate <=> UDP-glucose. UTP + D-Glucose 1-phosphate <=> Diphosphate + UDP-glucose (R00289, EC 2.7.7.9). Catalysed by UTP--glucose-1-phosphate uridylyltransferase: gtaB (ANTHELSMS3_00790).
- D-Glucose 1-phosphate <=> alpha-D-Glucose 6-phosphate (R00959, EC 5.4.2.2). Catalysed by phosphoglucomutase: pgm (ANTHELSMS3_00769).
- 3-beta-D-Galactosyl-sn-glycerol <=> Glycerol + D-Galactose. 3-beta-D-Galactosyl-sn-glycerol + H2O <=> D-Galactose + Glycerol (R01104, EC 3.2.1.22). Catalysed by alpha-galactosidase: rafA.
- Epimelibiose <=> D-Mannose + D-Galactose. Epimelibiose + H2O <=> D-Mannose + D-Galactose (R01329, EC 3.2.1.22). Catalysed by alpha-galactosidase: rafA.
- Melibiitol <=> D-Sorbitol + D-Galactose. Melibiitol + H2O <=> D-Sorbitol + D-Galactose (R02926, EC 3.2.1.22). Catalysed by alpha-galactosidase: rafA.

[Modules complete in this genome]
- Galactonate degradation, De Ley-Doudoroff pathway, galactonate => glycerate-3P (M00552)
